Valine, leucine and isoleucine biosynthesis - Methylomonas montana
KEGG pathway mmot00290
Organism: Methylomonas montana (Prokaryotes > Bacteria > other Gammaproteobacteria > Methylomonas)
The steps and any description are KEGG's general ones. This genome's genes are matched to them by orthology.
Class: Metabolism > Amino acid metabolism

[Valine/isoleucine biosynthesis, pyruvate => valine / 2-oxobutanoate => isoleucine (module M00019, complete in this genome)]
1) Pyruvate => (S)-2-Acetolactate. (S)-2-Acetolactate + CO2 <=> 2 Pyruvate (R00226, EC 2.2.1.6). Catalysed by acetolactate synthase I/II/III large subunit: QZJ86_05420; acetolactate synthase I/III small subunit: ilvN (QZJ86_05415).
2) (S)-2-Acetolactate <=> 3-Hydroxy-3-methyl-2-oxobutanoic acid (R05071, EC 1.1.1.86). Catalysed by ketol-acid reductoisomerase: ilvC (QZJ86_05410).
3) 3-Hydroxy-3-methyl-2-oxobutanoic acid <=> (R)-2,3-Dihydroxy-3-methylbutanoate. (R)-2,3-Dihydroxy-3-methylbutanoate + NADP+ <=> 3-Hydroxy-3-methyl-2-oxobutanoic acid + NADPH + H+ (R04440, EC 1.1.1.86). Catalysed by ketol-acid reductoisomerase: ilvC.
  Alternative to steps 2-3: (S)-2-Acetolactate => (R)-2,3-Dihydroxy-3-methylbutanoate. (R)-2,3-Dihydroxy-3-methylbutanoate + NADP+ <=> (S)-2-Acetolactate + NADPH + H+ (R04439, EC 1.1.1.86). Catalysed by ketol-acid reductoisomerase: ilvC.
4) (R)-2,3-Dihydroxy-3-methylbutanoate => 3-Methyl-2-oxobutanoic acid. (R)-2,3-Dihydroxy-3-methylbutanoate <=> 3-Methyl-2-oxobutanoic acid + H2O (R04441, EC 4.2.1.9). Catalysed by dihydroxy-acid dehydratase: ilvD (QZJ86_09185).
5) 3-Methyl-2-oxobutanoic acid => L-Valine. L-Valine + 2-Oxoglutarate <=> 3-Methyl-2-oxobutanoic acid + L-Glutamate (R01214, EC 2.6.1.42). Catalysed by branched-chain amino acid aminotransferase: QZJ86_06165.
6) New starting compound: 2-Oxobutanoate => (S)-2-Aceto-2-hydroxybutanoate. Pyruvate + 2-Oxobutanoate <=> (S)-2-Aceto-2-hydroxybutanoate + CO2 (R08648, EC 2.2.1.6). Catalysed by acetolactate synthase I/II/III large subunit: QZJ86_05420; acetolactate synthase I/III small subunit: ilvN.
7) (S)-2-Aceto-2-hydroxybutanoate <=> (R)-3-Hydroxy-3-methyl-2-oxopentanoate (R05069, EC 1.1.1.86). Catalysed by ketol-acid reductoisomerase: ilvC.
8) (R)-3-Hydroxy-3-methyl-2-oxopentanoate <=> (R)-2,3-Dihydroxy-3-methylpentanoate. (R)-2,3-Dihydroxy-3-methylpentanoate + NADP+ <=> (R)-3-Hydroxy-3-methyl-2-oxopentanoate + NADPH + H+ (R05068, EC 1.1.1.86). Catalysed by ketol-acid reductoisomerase: ilvC.
9) (R)-2,3-Dihydroxy-3-methylpentanoate => (S)-3-Methyl-2-oxopentanoic acid. (R)-2,3-Dihydroxy-3-methylpentanoate <=> (S)-3-Methyl-2-oxopentanoic acid + H2O (R05070, EC 4.2.1.9). Catalysed by dihydroxy-acid dehydratase: ilvD.
10) (S)-3-Methyl-2-oxopentanoic acid => L-Isoleucine. L-Isoleucine + 2-Oxoglutarate <=> (S)-3-Methyl-2-oxopentanoic acid + L-Glutamate (R02199, EC 2.6.1.42). Catalysed by branched-chain amino acid aminotransferase: QZJ86_06165.

[Isoleucine biosynthesis, pyruvate => 2-oxobutanoate (module M00535, complete in this genome)]
1) Pyruvate => (R)-2-Methylmalate. Acetyl-CoA + Pyruvate + H2O <=> (R)-2-Methylmalate + CoA (R07399, EC 2.3.3.21). Catalysed by (R)-citramalate synthase: QZJ86_12370.
2) (R)-2-Methylmalate => 2-Methylmaleate. (R)-2-Methylmalate <=> 2-Methylmaleate + H2O (R03896, EC 4.2.1.35). Catalysed by 3-isopropylmalate/(R)-2-methylmalate dehydratase large subunit: leuC (QZJ86_17795); 3-isopropylmalate/(R)-2-methylmalate dehydratase small subunit: leuD (QZJ86_17800).
3) 2-Methylmaleate => D-erythro-3-Methylmalate. 2-Methylmaleate + H2O <=> D-erythro-3-Methylmalate (R03898, EC 4.2.1.35). Catalysed by 3-isopropylmalate/(R)-2-methylmalate dehydratase large subunit: leuC; 3-isopropylmalate/(R)-2-methylmalate dehydratase small subunit: leuD.
4) D-erythro-3-Methylmalate => 2-Oxobutanoate. 2-Oxobutanoate + CO2 + NADH + H+ <=> D-erythro-3-Methylmalate + NAD+ (R00994, EC 1.1.1.85). Catalysed by 3-isopropylmalate dehydrogenase: leuB (QZJ86_12375), leuB (QZJ86_17805).

[Leucine biosynthesis, 2-oxoisovalerate => 2-oxoisocaproate (module M00432, complete in this genome)]
1) 3-Methyl-2-oxobutanoic acid + Acetyl-CoA => alpha-Isopropylmalate. alpha-Isopropylmalate + CoA <=> Acetyl-CoA + 3-Methyl-2-oxobutanoic acid + H2O (R01213, EC 2.3.3.13). Catalysed by 2-isopropylmalate synthase: QZJ86_05390.
2) alpha-Isopropylmalate <=> (2R,3S)-3-Isopropylmalate. alpha-Isopropylmalate <=> 2-Isopropylmaleate + H2O (R03968, EC 4.2.1.33). Catalysed by 3-isopropylmalate/(R)-2-methylmalate dehydratase large subunit: leuC; 3-isopropylmalate/(R)-2-methylmalate dehydratase small subunit: leuD. Then: (2R,3S)-3-Isopropylmalate <=> 2-Isopropylmaleate + H2O (R04001, EC 4.2.1.33). Catalysed by 3-isopropylmalate/(R)-2-methylmalate dehydratase large subunit: leuC; 3-isopropylmalate/(R)-2-methylmalate dehydratase small subunit: leuD.
3) (2R,3S)-3-Isopropylmalate => 4-Methyl-2-oxopentanoate. (2R,3S)-3-Isopropylmalate + NAD+ <=> (2S)-2-Isopropyl-3-oxosuccinate + NADH + H+ (R04426, EC 1.1.1.85). Catalysed by 3-isopropylmalate dehydrogenase: leuB. Then: 4-Methyl-2-oxopentanoate + CO2 <=> (2S)-2-Isopropyl-3-oxosuccinate (R01652). Non-enzymatic.

[Further reactions]
  L-Threonine => 2-Oxobutanoate. L-Threonine <=> 2-Oxobutanoate + Ammonia (R00996, EC 4.3.1.19). Catalysed by threonine dehydratase: ilvA (QZJ86_10210).
  L-Leucine <=> 4-Methyl-2-oxopentanoate. L-Leucine + 2-Oxoglutarate <=> 4-Methyl-2-oxopentanoate + L-Glutamate (R01090, EC 2.6.1.42). Catalysed by branched-chain amino acid aminotransferase: QZJ86_06165.

[Modules complete in this genome]
  Valine/isoleucine biosynthesis, pyruvate => valine / 2-oxobutanoate => isoleucine (M00019)
  Isoleucine biosynthesis, pyruvate => 2-oxobutanoate (M00535)
  Isoleucine biosynthesis, threonine => 2-oxobutanoate => isoleucine (M00570)
  Leucine biosynthesis, 2-oxoisovalerate => 2-oxoisocaproate (M00432)
